Peroxisomal fatty acid beta-oxidation in Metarhizium album ARSEF 1941

Class: Lipid metabolism. Proteins placed by automatic annotation (unreviewed entries).

Member: acyl-CoA oxidase (EC 1.3.3.6). Genes: MAM_03494 (A0A0B2WZW1)
  a 2,3-saturated acyl-CoA + O2 = a (2E)-enoyl-CoA + H2O2 [RHEA:38959]
